Organism: Pseudoalteromonas piscicida. Proteins placed by automatic annotation (unreviewed entries).

Sub-pathway: phosphatidylglycerol from CDP-diacylglycerol
Step 2 of 2: phosphatidylglycerophosphatase (EC 3.1.3.27). Genes: CEX98_09545 (A0A2A5JRP8)
  a 1,2-diacyl-sn-glycero-3-phospho-(1'-sn-glycero-3'-phosphate) + H2O = a 1,2-diacyl-sn-glycero-3-phospho-(1'-sn-glycerol) + phosphate [RHEA:33751]

Pathway: phosphatidylglycerol biosynthesis (phospholipid metabolism) in Pseudoalteromonas piscicida.
